1-deoxy-D-xylulose 5-phosphate biosynthesis in Eilatimonas milleporae

Class: Metabolic intermediate biosynthesis. Proteins placed by automatic annotation (unreviewed entries).

Sub-pathway: 1-deoxy-D-xylulose 5-phosphate from D-glyceraldehyde 3-phosphate and pyruvate
Step 1 of 1: 1-deoxy-D-xylulose-5-phosphate synthase (EC 2.2.1.7). Genes: dxs (BXY39_1033, A0A3M0CJ20)
  D-glyceraldehyde 3-phosphate + pyruvate + H(+) = 1-deoxy-D-xylulose 5-phosphate + CO2 [RHEA:12605]
